16S rRNA modification in Dehalococcoides mccartyi 195

Genome GCF_000011905.1 (Chloroflexota); 8 of 16 orthologous groups present.

- RsmA, 16S rRNA A1518 and A1519 N6-dimethyltransferase RsmA/KsgA/DIM1 (COG0030; EC 2.1.1.182): DET_RS02225 (WP_010936182.1, 291 aa)
- RsmD, 16S rRNA G966 N2-methylase RsmD (COG0742; EC 2.1.1.171): DET_RS01085 (WP_010935992.1, 192 aa)
- RsmG, 16S rRNA G527 N7-methylase RsmG (COG0357; EC 2.1.1.170): DET_RS04040 (WP_041223452.1, 235 aa)
- RmsH, 16S rRNA C1402 N4-methylase RsmH (COG0275; EC 2.1.1.199): DET_RS01925 (WP_010936121.1, 349 aa)
- RsmI, 16S rRNA C1402 (ribose-2'-O) methylase RsmI (COG0313; EC 2.1.1.198): DET_RS02140 (WP_010936164.1, 274 aa)
- RimM, 16S rRNA maturation factor RimM (COG0806): DET_RS03010 (WP_010936342.1, 167 aa)
- RsuA, 16S rRNA U516 or 23S rRNA U2605 pseudouridylate synthase RsuA (COG1187; EC 5.4.99.19): DET_RS04105 (WP_234943843.1, 238 aa)
- YbeY, 16S rRNA maturation RNase YbeY (COG0319): DET_RS07015 (WP_041223403.1, 160 aa)
Not found in this genome: RsmB (COG0144), RsmC (COG2813), RsmE (COG1385), IMP4 (COG2136), Nop10 (COG2260), Tsr3 (COG2042), GAR1 (COG3277), RlmE (COG0293)
